Organism: Dictyostelium discoideum

Inferred computationally, by protein orthology, from the curated human pathway; names of forms and residue numbers follow that pathway's proteins.

Steps in order:

Step 1: Phosphorylation of PDPK1 on serine-241
Equation: PDPK1 (pdkA) + ATP → p-S241-PDPK1 (pdkA) + ADP
Location: cytosol
Activators (+): Ca2+ | Homologues of GNA11 [plasma membrane]
Where:
  p-S241-PDPK1 (pdkA): with O-phospho-L-serine at 241
  Homologues of GNA11 = any of GNA11 (gpaB), GNA11 (gpaA), GNA11 (gpaD), GNA11 (gpaE), GNA11 (gpaF), GNA11 (gpaG), GNA11 (gpaH), GNA11 (gpaC), GNA11 (gbqA), GNA11 (gpaL), GNA11 (gpaJ), GNA11 (gpaK)
Evidence (PubMed): 16780920, 34499618
Followed by: step 2

Step 2: PDPK1 (PDK1) phosphorylates PKN2 on threonine-816
Equation: Homologues of PKN2 + ATP → Homologues of p-T816-PKN2 + ADP
Location: cytosol
Catalyst: p-S241-PDPK1 (pdkA), protein serine/threonine kinase activity (EC 2.7.11.-)
Where:
  Homologues of PKN2 = any of PKN2 (pkbA), PKN2 (DDB_G0288795)
  Homologues of p-T816-PKN2 = any of p-T816-PKN2 (pkbA), p-T816-PKN2 (DDB_G0288795)
  p-T816-PKN2 (pkbA): with O-phospho-L-threonine at 816
  p-T816-PKN2 (DDB_G0288795): with O-phospho-L-threonine at 816
Evidence (PubMed): 10764742, 19723632, 34499618
Followed by: step 4, step 6

Step 3: mTORC2 phosphorylates AKT1 on serine-473
Equation: AKT1:PIP3 [plasma membrane] + ATP [cytosol] → p-S473-AKT1:PIP3 [plasma membrane] + ADP [cytosol]
Catalyst: mTORC2:PIP3 [plasma membrane], protein serine/threonine kinase activity (active unit: tor) (EC 2.7.11.-)
Activators (+): Homologues of GNA11 [plasma membrane]
Where:
  AKT1:PIP3 = complex of PIP3, Homologues of AKT1
  PIP3 = 1-phosphatidyl-1D-myo-inositol 3,4,5-trisphosphate(7-)
  Homologues of AKT1 = any of AKT1 (pkbA), AKT1 (DDB_G0288795)
  p-S473-AKT1:PIP3 = complex of PIP3, Homologues of p-S473-AKT1
  Homologues of p-S473-AKT1 = any of p-S473-AKT1 (pkbA), p-S473-AKT1 (DDB_G0288795)
  p-S473-AKT1 (pkbA): with O-phospho-L-serine at 473
  p-S473-AKT1 (DDB_G0288795): with O-phospho-L-serine at 473
  mTORC2:PIP3 = complex of piaA, MAPKAP1:PIP3, tor, lst8, Ghost homologue of PRR5
  MAPKAP1:PIP3 = complex of PIP3, ripA
Evidence (PubMed): 23913776, 34499618, 15718470
Followed by: step 4

Step 4: p-T816-PKN2 phosphorylates AKT1 on serine-308
Equation: p-S473-AKT1:PIP3 [plasma membrane] + ATP [cytosol] → p-T308,S473-AKT1:PIP3 [plasma membrane] + ADP [cytosol]
Catalyst: Homologues of p-T816-PKN2 [cytosol], protein tyrosine kinase activity (EC 2.7.10.2)
Where:
  p-T308,S473-AKT1:PIP3 = complex of PIP3, Homologues of p-T308,S473-AKT1
  Homologues of p-T308,S473-AKT1 = any of p-T308,S473-AKT1 (pkbA), p-T308,S473-AKT1 (DDB_G0288795)
  p-T308,S473-AKT1 (pkbA): with O-phospho-L-threonine at 308, O-phospho-L-serine at 473
  p-T308,S473-AKT1 (DDB_G0288795): with O-phospho-L-threonine at 308, O-phospho-L-serine at 473
Evidence (PubMed): 23913776, 34499618, 15718470
Followed by: step 5

Step 5: Phospho-AKT1 phosphorylates NOS3 (eNOS) on serine-1177
Equation: palmitoylated, myristoylated eNOS dimer [plasma membrane] + 2 ATP [cytosol] → p-S1177-eNOS dimer [plasma membrane] + 2 ADP [cytosol]
Catalyst: p-T308,S473-AKT1:PIP3 [plasma membrane], protein serine kinase activity (active unit: Homologues of p-T308,S473-AKT1) (EC 2.7.11.1)
Where:
  palmitoylated, myristoylated eNOS dimer = complex of 2 FAD(3-), 2 2xPalmC-MyrG-NOS3 (redB), 2 ferroheme, Zn2+, 2 FMN
  2xPalmC-MyrG-NOS3 (redB): with S-palmitoyl-L-cysteine at 15, S-palmitoyl-L-cysteine at 26, N-myristoylglycine at 2
  ferroheme = ferroheme b(2-)
  p-S1177-eNOS dimer = complex of 2 phospho-2xPalmC-MyrG-p-S1177-NOS3 (redB), 2 FAD(3-), 2 BH4, 2 ferroheme, Zn2+, 2 FMN
  phospho-2xPalmC-MyrG-p-S1177-NOS3 (redB): with O-phospho-L-serine at 1177, S-palmitoyl-L-cysteine at 15, S-palmitoyl-L-cysteine at 26, N-myristoylglycine at 2
  BH4 = sapropterin
Evidence (PubMed): 10376602, 10376603, 34499618
Followed by: step 6

Step 6: p-T816-PKN2 phosphorylates NOS3 (eNOS) on serine-1179
Equation: p-S1177-eNOS dimer [plasma membrane] + 2 ATP [cytosol] → p-S1177,S1179-eNOS dimer [plasma membrane] + 2 ADP [cytosol]
Catalyst: Homologues of p-T816-PKN2 [cytosol], protein serine kinase activity (EC 2.7.11.1)
Where:
  p-S1177,S1179-eNOS dimer = complex of 2 FAD(3-), 2 BH4, 2 phospho-2xPalmC-MyrG-p-S1177,S1179-NOS3 (redB), 2 ferroheme, Zn2+, 2 FMN
  phospho-2xPalmC-MyrG-p-S1177,S1179-NOS3 (redB): with O-phospho-L-serine at 1177, S-palmitoyl-L-cysteine at 15, S-palmitoyl-L-cysteine at 26, N-myristoylglycine at 2, O-phospho-L-serine at 1179
Evidence (PubMed): 34499618

Step 7: cAMP binds PKA tetramer
Equation: PKA tetramer + 4 cAMP → PKA tetramer:4xcAMP
Location: cytosol
Where:
  PKA tetramer = complex of 2 Homologues of PRKACA, 2 PKA regulatory subunit
  Homologues of PRKACA = any of PRKACA (pkaC), PRKACA (pkaD), PRKACA (pkgD)
  PKA regulatory subunit = any of PRKAR1A (pkaR), PRKAR1B (pkaR)
  cAMP = 3',5'-cyclic AMP(1-)
  PKA tetramer:4xcAMP = complex of PKA tetramer, 4 cAMP
Evidence (PubMed): 16407073
Follows, from another pathway: Adenylate cyclase produces cAMP
Followed by: step 8

Step 8: cAMP induces dissociation of inactive PKA tetramers
Equation: PKA tetramer:4xcAMP → 2 Homologues of PRKACA + cAMP:PKA regulatory subunit
Location: cytosol
Catalyst: PKA tetramer:4xcAMP, cAMP binding (active unit: PKA regulatory subunit)
Where:
  cAMP:PKA regulatory subunit = complex of 2 PKA regulatory subunit, 4 cAMP
Evidence (PubMed): 16407073
Followed by: step 9
Leads on, in another pathway, to: Phosphorylation of Aquaporin-2 by Protein Kinase A (PKA)

Step 9: PKA phosphorylates NOS3 (eNOS) on serine-633
Equation: palmitoylated, myristoylated eNOS dimer [plasma membrane] + 2 ATP [cytosol] → p-S633-eNOS dimer [plasma membrane] + 2 ADP [cytosol]
Catalyst: Homologues of PRKACA [cytosol], cAMP-dependent protein kinase activity (active unit: Homologues of PRKACA) (EC 2.7.11.11)
Where:
  p-S633-eNOS dimer = complex of 2 FAD(3-), 2 BH4, 2 ferroheme, Zn2+, 2 FMN, 2 phospho-2xPalmC-MyrG-p-S633-NOS3 (redB)
  phospho-2xPalmC-MyrG-p-S633-NOS3 (redB): with S-palmitoyl-L-cysteine at 15, S-palmitoyl-L-cysteine at 26, N-myristoylglycine at 2, O-phospho-L-serine at 633
Evidence (PubMed): 31205027, 12384459

Members (24): DDB_G0288795, gbqA, gpaA, gpaB, gpaC, gpaD, gpaE, gpaF, gpaG, gpaH, gpaJ, gpaK, gpaL, lst8, pdkA, piaA, pkaC, pkaD, pkaR, pkbA, pkgD, redB, ripA, tor

Pathway: High laminar flow shear stress activates signaling by PIEZO1 and PECAM1:CDH5:KDR in endothelial cells
Reactome R-DDI-9856530; GO: vascular endothelial cell response to laminar fluid shear stress (GO:0097700)

Parent pathway: Response of endothelial cells to shear stress

Evidence (PubMed): 24958852, 25119035, 37595342, 33422128, 17596297, 7278196, 33543538, 18508506, 35682562, 21895549, 7278195, 27797339, 37225873